# Mitophagy - animal - Cygnus atratus (black swan)
KEGG pathway cata04137
Organism: Cygnus atratus (black swan) (Eukaryotes > Animals > Birds > Anseriformes)
Genes are placed on KEGG's reference pathway by orthology. The organism may not use every step.
Class: Cellular Processes > Transport and catabolism

Mitochondria act as the energy powerhouse of the cell, and are essential for eukaryotic cells to grow and function normally. However, deleterious byproducts of oxidative phosphorylation process called reactive oxidative species (ROS) lead to mitochondrial dysfunction. If the damage is too excessive to be repaired, such mitochondria are selectively recognized and targeted for degradation by a specific mode of autophagy, termed mitophagy. The loss of the mitochondrial membrane potential can induce mitophagy, involving the kinase PINK1 and the E3 ligase Parkin. PINK1 serves as the sensor for the mitochondrial depolarization and recruits Parkin, followed by ubiquitin-dependent recruitment of mitophagy receptors. There are also several PINK1/Parkin-independent mitophagy pathways, in which a group of LIR-containing receptors are required in response to different stimuli. Mitophagy contributes to the maintenance of a healthy mitochondrial network and the prevention of programmed cell death.

## Interactions and regulation (reference wiring, genes placed by orthology)
- AMFR activates the complex of UBA52 group (UBA52, RPS27A, UBB, 118257262 [UBB_C]) + MFN1 group (MFN1, MFN2, RHOT1, RHOT2, FKBP8, TOMM70) by ubiquitination.
- SMURF2/SMURF1 activates the complex of UBA52 group + MFN1 group by ubiquitination.
- TRAF2 activates the complex of UBA52 group + MFN1 group by ubiquitination.
- MARCHF5 activates the complex of UBA52 group + MFN1 group by ubiquitination.
- AMBRA1 activates PINK1.
- PINK1 activates BCL2L1 by phosphorylation.
- BCL2L1 inhibits PGAM5.
- PGAM5 inhibits FUNDC1 by dephosphorylation.
- FUNDC1 binds GABARAPL1 group (GABARAPL1, GABARAPL2, MAP1LC3A, MAP1LC3C, MAP1LC3B, 118261075 [MAP1LC]).
- The complex of PINK1 + TOMM40L + TOMM70 + TOMM20 + TOMM7 activates SIAH1, ARIH1 and BECN1.
- The complex of PINK1 + TOMM40L + TOMM70 + TOMM20 + TOMM7 activates PRKN by phosphorylation.
- ARIH1 activates the complex of UBA52 group + MFN1 group by ubiquitination.
- SIAH1 activates the complex of UBA52 group + MFN1 group by ubiquitination.
- PRKN activates the complex of UBA52 group + MFN1 group by ubiquitination.
- PRKN inhibits MFN2.
- MFN2 binds OPA1.
- MUL1/118246989 [MUL1] activates the complex of UBA52 group + MFN1 group by ubiquitination.
- TBK1 activates SQSTM1, CALCOCO2 and OPTN by phosphorylation.
- CALCOCO2 binds GABARAPL1 group.
- SQSTM1 binds GABARAPL1 group.
- OPTN binds GABARAPL1 group.
- USP8 activates PRKN.
- USP15 inhibits MFN1 group.
- MFN1 group binds TAX1BP1, SQSTM1, CALCOCO2, OPTN and NBR1.
- TAX1BP1 binds GABARAPL1 group.
- NBR1 binds GABARAPL1 group.
- USP30 inhibits MFN1 group.
- CSNK2A2/CSNK2A1/118260115 [CSNK2A] inhibits FUNDC1 by phosphorylation.
- SRC inhibits FUNDC1 by phosphorylation.
- ULK1 activates FUNDC1, BNIP3 and BNIP3L by phosphorylation.
- BNIP3L binds GABARAPL1 group.
- BNIP3 binds GABARAPL1 group.
- EIF2AK3 phosphorylates EIF2S1.
- EIF2S1 activates ATF4.
- ATF4 induces expression of PRKN.
- HRAS group (HRAS, KRAS, NRAS, MRAS, RRAS2) indirectly activates HIF1A.
- HIF1A induces expression of BNIP3 and BNIP3L.
- MAPK8/MAPK10/MAPK9 activates JUN by phosphorylation.
- E2F1 induces expression of BNIP3.
- BCL2L13 binds GABARAPL1 group.
- FKBP8 binds GABARAPL1 group.
- MUL1/118246989 [MUL1] binds GABARAPL1 group.
- SAMM50 binds GABARAPL1 group.
- PHB2 binds GABARAPL1 group.
- MTX3/MTX2/MTX1 binds GABARAPL1 group.
- FOXO3 activates CITED2.
- CITED2 represses expression of BNIP3L.
- SP1 induces expression of BNIP3L.
- RABGEF1 activates RAB5A/RAB5B/RAB5C.
- The complex of MON1A + CCZ1 activates RAB7A/RAB7B.
- PRKN indirectly activates MITF and TFEB.
- FIS1 activates TBC1D15.
- TBC1D15 activates RAB7A/RAB7B.

## Genes
- HRAS (118250718): GTPase HRas [K02833]
- UBA52 (118259951): ubiquitin-large subunit ribosomal protein L40e [K02927]
- RPS27A (118257476): ubiquitin-40S ribosomal protein S27a [K02977]
- CSNK2A2 (118246428): casein kinase II subunit alpha' isoform X1 [K03097; EC 2.7.11.1]
- CSNK2A1 (118258346): casein kinase II subunit alpha [K03097; EC 2.7.11.1]
- 118260115: casein kinase II subunit alpha-like isoform X1 [K03097; EC 2.7.11.1]
- TRAF2 (118260735): TNF receptor-associated factor 2 isoform X1 [K03173; EC 2.3.2.27]
- EIF2S1 (118244801): eukaryotic translation initiation factor 2 subunit 1 [K03237]
- ATF4 (118250509): cyclic AMP-dependent transcription factor ATF-4 [K04374]
- MAPK8 (118243928): mitogen-activated protein kinase 8 isoform X1 [K04440; EC 2.7.11.24]
- MAPK10 (118248962): mitogen-activated protein kinase 10 isoform X1 [K04440; EC 2.7.11.24]
- MAPK9 (118254865): mitogen-activated protein kinase 9 isoform X1 [K04440; EC 2.7.11.24]
- JUN (118243795): transcription factor Jun [K04448]
- SIAH1 (118246257): E3 ubiquitin-protein ligase SIAH1 [K04506; EC 2.3.2.27]
- PRKN (118244030): E3 ubiquitin-protein ligase parkin [K04556; EC 2.3.2.31]
- BCL2L1 (118258338): bcl-2-like protein 1 [K04570]
- SMURF2 (118254022): E3 ubiquitin-protein ligase SMURF2 [K04678; EC 2.3.2.26]
- SMURF1 (118256490): E3 ubiquitin-protein ligase SMURF1 isoform X1 [K04678; EC 2.3.2.26]
- SP1 (118261637): transcription factor Sp1 [K04684]
- TBK1 (118246666): serine/threonine-protein kinase TBK1 [K05410; EC 2.7.11.10]
- PINK1 (118253243): serine/threonine-protein kinase PINK1, mitochondrial [K05688; EC 2.7.11.1]
- SRC (118248896): proto-oncogene tyrosine-protein kinase Src [K05704; EC 2.7.10.2]
- MFN2 (118253247): mitofusin 2 [K06030; EC 3.6.5.-]
- SAMM50 (118250154): sorting and assembly machinery component 50 homolog [K07277]
- KRAS (118245139): GTPase KRas isoform X1 [K07827]
- NRAS (118255298): GTPase NRas [K07828]
- RRAS2 (118249900): ras-related protein R-Ras2 isoform X2 [K07830]
- MRAS (118261251): ras-related protein M-Ras isoform X1 [K07831]
- RHOT1 (118253961): mitochondrial Rho GTPase 1 [K07870; EC 3.6.5.-]
- RHOT2 (118249321): mitochondrial Rho GTPase 2 [K07871; EC 3.6.5.-]
- RAB5A (118252824): ras-related protein Rab-5A [K07887]
- RAB5B (118261014): ras-related protein Rab-5B [K07888]
- RAB5C (118259151): ras-related protein Rab-5C [K07889]
- RAB7A (118248139): ras-related protein Rab-7a [K07897; EC 3.6.5.2]
- RAB7B (118255327): Ras-related protein Rab-7B [K07898]
- HIF1A (118250218): hypoxia-inducible factor 1 alpha [K08268]
- BECN1 (118259108): beclin [K08334]
- GABARAPL1 (118247569): gamma-aminobutyric acid receptor-associated protein-like 1 isoform X1 [K08341]
- GABARAPL2 (118257901): gamma-aminobutyric acid receptor-associated protein-like 2 [K08341]
- UBB (118255062): polyubiquitin-B isoform X1 [K08770]
- 118257262: polyubiquitin-B [K08770]
- EIF2AK3 (118248463): eukaryotic translation initiation factor 2-alpha kinase 3 [K08860; EC 2.7.11.1]
- FOXO3 (118257141): forkhead box protein O3 [K09408]
- MITF (118248297): microphthalmia-associated transcription factor [K09455]
- FKBP8 (118259921): peptidyl-prolyl cis-trans isomerase FKBP8 [K09574; EC 5.2.1.8]
- MAP1LC3A (118248878): microtubule-associated proteins 1A/1B light chain 3A [K10435]
- MAP1LC3C (118255874): microtubule-associated proteins 1A/1B light chain 3C [K10435]
- MAP1LC3B (118257822): microtubule-associated proteins 1A/1B light chain 3B [K10435]
- 118261075: microtubule-associated proteins 1A/1B light chain 3C-like [K10435]
- AMFR (118246619): E3 ubiquitin-protein ligase AMFR [K10636; EC 2.3.2.36]
- MARCHF5 (118245417): E3 ubiquitin-protein ligase MARCHF5 [K10660; EC 2.3.2.27]
- TOMM40L (118261030): mitochondrial import receptor subunit TOM40B isoform X1 [K11518]
- USP8 (118252008): ubiquitin carboxyl-terminal hydrolase 8 isoform X5 [K11839; EC 3.4.19.12]
- USP30 (118257614): ubiquitin carboxyl-terminal hydrolase 30 isoform X1 [K11851; EC 3.4.19.12]
- ARIH1 (118258146): E3 ubiquitin-protein ligase ARIH1 [K11968; EC 2.3.2.31]
- VCP (118256625): transitional endoplasmic reticulum ATPase [K13525]
- SQSTM1 (118260565): sequestosome-1 isoform X3 [K14381]
- BNIP3 (118248635): BCL2/adenovirus E1B 19 kDa protein-interacting protein 3 [K15464]
- BNIP3L (118255994): BCL2\/adenovirus E1B 19 kDa protein-interacting protein 3-like [K15465]
- BCL2L13 (118250087): Bcl-2-like protein 13 [K15485]
- TFEB (118255425): transcription factor EB [K15590]
- PGAM5 (118253026): serine/threonine-protein phosphatase PGAM5, mitochondrial isoform X1 [K15637; EC 3.1.3.16]
- 118246989: mitochondrial ubiquitin ligase activator of nfkb 1-A-like isoform X1 [K15688; EC 2.3.2.27]
- MUL1 (118253404): mitochondrial ubiquitin ligase activator of NFKB 1 [K15688; EC 2.3.2.27]
- OPA1 (118246926): dynamin-like 120 kDa protein, mitochondrial isoform X1 [K17079; EC 3.6.5.5]
- PHB2 (118247561): prohibitin-2 [K17081]
- E2F1 (118248968): transcription factor E2F1 [K17454]
- TOMM70 (118245035): mitochondrial import receptor subunit TOM70 [K17768]
- TOMM20 (118253277): mitochondrial import receptor subunit TOM20 homolog [K17770]
- TOMM7 (118255871): mitochondrial import receptor subunit TOM7 homolog [K17771]
- MTX3 (118251479): metaxin [K17776]
- MTX2 (118258463): metaxin [K17776]
- MTX1 (118258581): metaxin [K17776]
- ATG9B (118251737): autophagy-related protein 9 [K17907]
- ATG9A (118252640): autophagy-related protein 9 [K17907]
- FIS1 (118261415): mitochondrial fission 1 protein [K17969]
- AMBRA1 (118244608): activating molecule in BECN1-regulated autophagy protein 1 [K17985]
- FUNDC1 (118245776): FUN14 domain-containing protein 1 [K17986]
- NBR1 (118259103): next to BRCA1 gene 1 protein [K17987]
- OPTN (118249499): optineurin [K19946]
- RABGEF1 (118254119): Rab5 GDP/GTP exchange factor [K20131]
- TBC1D15 (118246677): TBC1 domain family member 15 [K20168]
- MON1A (118253737): vacuolar fusion protein MON1 [K20195]
- USP15 (118246664): ubiquitin carboxyl-terminal hydrolase 15 isoform X1 [K21343; EC 3.4.19.12]
- TAX1BP1 (118252759): Tax1-binding protein 1 [K21347]
- CALCOCO2 (118260907): calcium-binding and coiled-coil domain-containing protein 2 [K21348]
- MFN1 (118253183): mitofusin 1 [K21356; EC 3.6.5.-]
- ULK1 (118252859): serine/threonine-protein kinase ULK1 isoform X1 [K21357; EC 2.7.11.1]
- CITED2 (118244176): Cbp/p300-interacting transactivator 2 [K21361]
- CCZ1 (118249103): vacuolar fusion protein CCZ1, animal type [K27045]
